WFDC6
Organism: Homo sapiens
Evidence: text mining, prediction, high-throughput screens or automatic expansion of pathway diagrams; not curated as such by hand
Identifier: Q9BQY6
Protein name: WAP four-disulfide core domain protein 6

Text-mined or predicted regulation:
1. Transcription factors without a cited paper, each regulates transcription of WFDC6: E2F1 [PAZAR, DoRothEA confidence D]

Intercellular roles and location: ecm, extracellular, secreted, secreted peptidase inhibitor